Glycine, serine, alanine, and threonine metabolism in Roseovarius indicus B108
Subsystem of EMBL GEMs Roseovarius indicus B108, a genome-scale metabolic model of Roseovarius indicus B108. It holds 4 reactions and 4 genes.
The model file names no subsystems; reactions are grouped by the subsystem or pathway that their identifiers have in BiGG, VMH, KEGG or MetaCyc, so a group may be only a fragment of its pathway.

1. Glycine C acetyltransferase  irreversible, EC 2.3.1.37
   L-2-Amino-3-oxobutanoate + CoA -> Acetyl-CoA + Glycine  (cytosol)
   Genes: RIdsm_RS25480

2. HSDx, EC 1.1.1.3
   L-Homoserine + NAD+ <-> L-Aspartate 4-semialdehyde + H+ + NADH  (cytosol)
   Genes: RIdsm_RS10140

3. L-allo-Threonine Aldolase, EC 4.1.2.5
   L-Allo-threonine -> Acetaldehyde + Glycine  (cytosol)
   Genes: RIdsm_RS20770 or glyA

4. Threonine aldolase, EC 4.1.2.5
   L-Threonine -> Acetaldehyde + Glycine  (cytosol)
   Genes: RIdsm_RS20770 or glyA